Pathway: Gastric cancer - Prionailurus bengalensis (leopard cat)
KEGG pathway pbg05226
Organism: Prionailurus bengalensis (leopard cat) (Eukaryotes > Animals > Mammals > Carnivora)
The steps and any description are KEGG's general ones. This genome's genes are matched to them by orthology.
Class: Human Diseases > Cancer: specific types

Interactions and regulation (reference wiring, genes placed by orthology)
* CDX2 induces expression of MUC2, CDH17, REG4 and ABCB1.
* CDX2 represses expression of SHH.
* WNT1 group (WNT1, WNT2B, WNT2, WNT3A, WNT3, WNT4, WNT5B, WNT5A, WNT6, WNT7B, WNT7A, WNT8A, WNT8B, WNT9B, WNT9A, WNT10B, WNT10A, WNT11, WNT16) activates the complex of LRP6/LRP5 + FZD7 group (FZD7, FZD1, FZD2, FZD3, FZD4, FZD8, FZD5, FZD6, FZD10, FZD9).
* FZD7 group activates DVL1/DVL2/DVL3.
* DVL1/DVL2/DVL3 binds FRAT1/FRAT2.
* DVL1/DVL2/DVL3 inhibits GSK3B.
* The complex of AXIN1/AXIN2 + APC2/APC + GSK3B inhibits the complex of CSNK1A1 + CTNNB1 by phosphorylation.
* CTNNB1 activates TCF7 group (TCF7, TCF7L1, TCF7L2, LEF1).
* TCF7 group induces expression of MYC and CCND1.
* Retinoate/9-cis-Retinoic acid activates the complex of RARB + RXRA/RXRB/RXRG (this link is lost in the disease state).
* TP53 has lost its interaction with CDKN1A, GADD45G/GADD45A/GADD45B, BAX, BAK1, DDB2 and POLK.
* EGF activates the complex of ERBB2 + EGFR.
* The complex of ERBB2 + EGFR activates SHC1 group (SHC1, SHC2, SHC3, SHC4) and PIK3CD group (PIK3CD, PIK3CA, PIK3CB, PIK3R3, PIK3R2, PIK3R1).
* SHC1 group activates GRB2.
* GRB2 activates SOS2/SOS1.
* SOS2/SOS1 activates HRAS/KRAS/NRAS.
* HRAS/KRAS/NRAS activates ARAF/BRAF/RAF1.
* ARAF/BRAF/RAF1 activates MAP2K1/MAP2K2 by phosphorylation.
* MAP2K1/MAP2K2 activates MAPK1/MAPK3 by phosphorylation.
* PIK3CD group activates Phosphatidylinositol-3,4,5-trisphosphate.
* Phosphatidylinositol-3,4,5-trisphosphate activates AKT1/AKT3/AKT2.
* AKT1/AKT3/AKT2 indirectly activates MTOR.
* AKT1/AKT3/AKT2 inhibits TP53 by phosphorylation.
* TP53 inhibits BCL2.
* MTOR activates RPS6KB2/RPS6KB1.
* TERT activates DNA.
* TGFB1/TGFB2/TGFB3 activates the complex of TGFBR1 + TGFBR2.
* The complex of TGFBR1 + TGFBR2 has lost its interaction with SMAD2/SMAD3.
* SMAD2/SMAD3 binds SMAD4.
* SMAD2/SMAD3 induces expression of 122475138 [CDKN2B] and CDKN1A (this link is lost in the disease state).
* CDKN1B inhibits the complex of CCNE1/CCNE2 + CDK2 (this link is lost in the disease state).
* The complex of CCNE1/CCNE2 + CDK2 phosphorylates RB1.
* RB1 dissociates from E2F1/E2F2/E2F3.
* CDH1 binds CTNNA1/CTNNA3/CTNNA2 and JUP.
* CDH1 binds CTNNB1 (missing interaction).
* HGF activates MET.
* MET activates GRB2 and GAB1.
* GAB1 activates PIK3CD group.
* AKT1/AKT3/AKT2 inhibits GSK3B.
* FGF1 group (FGF1, FGF2, FGF20, FGF7, FGF6, FGF17, FGF16, FGF5, FGF9, FGF4, FGF3, FGF22, FGF18, FGF8, FGF10, FGF19, FGF21, FGF23) activates FGFR2.
* FGFR2 activates GRB2 and GAB1.
* TERT activates DNA.
* TP53 induces expression of CDKN1A, GADD45G/GADD45A/GADD45B, BAX, BAK1, DDB2 and POLK (this link is lost in the disease state).

Genes
* WNT2B (122480945): protein Wnt-2b [K00182]
* WNT2 (122488137): protein Wnt-2 [K00182]
* WNT3A (122485662): protein Wnt-3a isoform X1 [K00312]
* WNT3 (122485726): proto-oncogene Wnt-3 isoform X1 [K00312]
* WNT4 (122480068): protein Wnt-4 isoform X1 [K00408]
* WNT5B (122473283): protein Wnt-5b [K00444]
* WNT5A (122487341): protein Wnt-5a isoform X1 [K00444]
* WNT6 (122481782): protein Wnt-6 [K00445]
* WNT7B (122472908): protein Wnt-7b isoform X1 [K00572]
* WNT7A (122487553): protein Wnt-7a [K00572]
* WNT8A (122473140): LOW QUALITY PROTEIN: protein Wnt-8a [K00714]
* WNT8B (122492627): protein Wnt-8b [K00714]
* PIK3CD (122482064): phosphatidylinositol 4,5-bisphosphate 3-kinase catalytic subunit delta isoform isoform X1 [K00922; EC 2.7.1.153]
* PIK3CA (122491710): phosphatidylinositol 4,5-bisphosphate 3-kinase catalytic subunit alpha isoform [K00922; EC 2.7.1.153]
* PIK3CB (122491934): LOW QUALITY PROTEIN: phosphatidylinositol 4,5-bisphosphate 3-kinase catalytic subunit beta isoform [K00922; EC 2.7.1.153]
* WNT9B (122484683): protein Wnt-9b [K01064]
* WNT9A (122485671): protein Wnt-9a [K01064]
* WNT10B (122472343): protein Wnt-10b [K01357]
* WNT10A (122481783): protein Wnt-10a [K01357]
* WNT11 (122483317): protein Wnt-11 [K01384]
* WNT16 (122488147): protein Wnt-16 [K01558]
* APC2 (122488602): adenomatous polyposis coli protein 2 isoform X1 [K02085]
* APC (122491978): adenomatous polyposis coli protein isoform X1 [K02085]
* CTNNB1 (122492117): catenin beta-1 [K02105]
* AXIN1 (122471934): axin-1 isoform X1 [K02157]
* BAX (122494846): apoptosis regulator BAX isoform X1 [K02159]
* BCL2 (122470833): apoptosis regulator Bcl-2 [K02161]
* CDK2 (122473734): cyclin-dependent kinase 2 isoform X1 [K02206; EC 2.7.11.22]
* FZD2 (122485689): frizzled-2 [K02235]
* FZD3 (122474036): frizzled-3 [K02329]
* DVL1 (122479781): LOW QUALITY PROTEIN: segment polarity protein dishevelled homolog DVL-1 [K02353]
* DVL2 (122484851): segment polarity protein dishevelled homolog DVL-2 isoform X1 [K02353]
* DVL3 (122491668): segment polarity protein dishevelled homolog DVL-3 isoform X1 [K02353]
* FZD4 (122483240): frizzled-4 isoform X1 [K02354]
* FZD8 (122472158): frizzled-8 [K02375]
* FZD5 (122481701): frizzled-5 [K02375]
* FZD6 (122495693): frizzled-6 [K02376]
* FZD7 (122481650): frizzled-7 [K02432]
* FZD1 (122487862): frizzled-1 [K02432]
* TCF7 (122487396): LOW QUALITY PROTEIN: transcription factor 7 [K02620]
* PIK3R3 (122480440): phosphatidylinositol 3-kinase regulatory subunit gamma [K02649]
* PIK3R2 (122487093): phosphatidylinositol 3-kinase regulatory subunit beta [K02649]
* PIK3R1 (122489641): phosphatidylinositol 3-kinase regulatory subunit alpha isoform X1 [K02649]
* HRAS (122484176): GTPase HRas isoform X1 [K02833]
* FZD10 (122470117): frizzled-10 [K02842]
* FZD9 (122471360): frizzled-9 [K02842]
* LRP6 (122472429): low-density lipoprotein receptor-related protein 6 [K03068]
* LRP5 (122484082): low-density lipoprotein receptor-related protein 5 [K03068]
* FRAT1 (122493080): proto-oncogene FRAT1 [K03069]
* GSK3B (122491479): glycogen synthase kinase-3 beta isoform X1 [K03083; EC 2.7.11.26]
* FRAT2 (122493081): GSK-3-binding protein FRAT2 [K03096]
* SOS2 (122469065): son of sevenless homolog 2 isoform X1 [K03099]
* SOS1 (122497238): son of sevenless homolog 1 isoform X1 [K03099]
* WNT1 (122472345): proto-oncogene Wnt-1 [K03209]
* POLK (122489887): DNA polymerase kappa isoform X1 [K03511; EC 2.7.7.7]
* EGF (122477450): LOW QUALITY PROTEIN: pro-epidermal growth factor [K04357]
* FGF20 (122467573): fibroblast growth factor 20 [K04358]
* FGF7 (122468669): fibroblast growth factor 7 isoform X1 [K04358]
* FGF6 (122472551): fibroblast growth factor 6 [K04358]
* FGF17 (122472591): fibroblast growth factor 17 isoform X1 [K04358]
* FGF16 (122477434): fibroblast growth factor 16 [K04358]
* FGF5 (122478739): fibroblast growth factor 5 isoform X1 [K04358]
* FGF9 (122480538): fibroblast growth factor 9 [K04358]
* FGF4 (122484103): fibroblast growth factor 4 [K04358]
* FGF3 (122484388): fibroblast growth factor 3 [K04358]
* FGF22 (122486611): fibroblast growth factor 22 [K04358]
* FGF18 (122492387): fibroblast growth factor 18 [K04358]
* FGF8 (122492630): fibroblast growth factor 8 [K04358]
* FGF10 (122494030): fibroblast growth factor 10 [K04358]
* EGFR (122487677): LOW QUALITY PROTEIN: epidermal growth factor receptor [K04361; EC 2.7.10.1]
* GRB2 (122485897): growth factor receptor-bound protein 2 [K04364]
* BRAF (122488405): serine/threonine-protein kinase B-raf isoform X1 [K04365; EC 2.7.11.1]
* RAF1 (122487521): LOW QUALITY PROTEIN: RAF proto-oncogene serine/threonine-protein kinase [K04366; EC 2.7.11.1]
* MAP2K1 (122468485): dual specificity mitogen-activated protein kinase kinase 1 isoform X1 [K04368; EC 2.7.12.2]
* MAP2K2 (122486708): dual specificity mitogen-activated protein kinase kinase 2 isoform X1 [K04369; EC 2.7.12.2]
* MAPK1 (122470517): mitogen-activated protein kinase 1 [K04371; EC 2.7.11.24]
* MAPK3 (122471493): mitogen-activated protein kinase 3 isoform X1 [K04371; EC 2.7.11.24]
* MYC (122495809): myc proto-oncogene protein [K04377]
* AXIN2 (122485808): axin-2 [K04385]
* TGFBR2 (122492079): TGF-beta receptor type-2 isoform X1 [K04388; EC 2.7.11.30]
* GADD45G (122474523): growth arrest and DNA damage-inducible protein GADD45 gamma [K04402]
* GADD45A (122480620): growth arrest and DNA damage-inducible protein GADD45 alpha [K04402]
* GADD45B (122486654): growth arrest and DNA damage-inducible protein GADD45 beta [K04402]
* TP53 (122484900): cellular tumor antigen p53 isoform X1 [K04451]
* AKT1 (122469592): RAC-alpha serine/threonine-protein kinase isoform X1 [K04456; EC 2.7.11.1]
* AKT3 (122476061): RAC-gamma serine/threonine-protein kinase isoform X1 [K04456; EC 2.7.11.1]
* AKT2 (122494042): RAC-beta serine/threonine-protein kinase isoform X1 [K04456; EC 2.7.11.1]
* TCF7L1 (122497097): transcription factor 7-like 1 isoform X1 [K04490]
* TCF7L2 (122493255): transcription factor 7-like 2 isoform X1 [K04491]
* LEF1 (122477660): lymphoid enhancer-binding factor 1 isoform X1 [K04492]
* SMAD2 (122470746): mothers against decapentaplegic homolog 2 isoform X1 [K04500]
* SMAD4 (122470775): mothers against decapentaplegic homolog 4 isoform X1 [K04501]
* CCND1 (122484101): G1/S-specific cyclin-D1 [K04503]
* TGFBR1 (122475250): TGF-beta receptor type-1 isoform X1 [K04674; EC 2.7.11.30]
* 122475138: cyclin-dependent kinase inhibitor 2B [K04685]
* RPS6KB2 (122484054): ribosomal protein S6 kinase beta-2 isoform X1 [K04688; EC 2.7.11.1]
* RPS6KB1 (122485296): ribosomal protein S6 kinase beta-1 isoform X1 [K04688; EC 2.7.11.1]
* ERBB2 (122485481): receptor tyrosine-protein kinase erbB-2 isoform X1 [K05083; EC 2.7.10.1]
* FGFR2 (122493321): fibroblast growth factor receptor 2 isoform X1 [K05093; EC 2.7.10.1]
* MET (122488133): hepatocyte growth factor receptor [K05099; EC 2.7.10.1]
* HGF (122487823): hepatocyte growth factor isoform X1 [K05460]
* ABCB1 (122487838): ATP-dependent translocase ABCB1 isoform X1 [K05658; EC 7.6.2.2]
* CDH1 (122495148): cadherin-1 [K05689]
* CTNNA1 (122487957): catenin alpha-1 isoform X1 [K05691]
* CTNNA3 (122492803): catenin alpha-3 [K05691]
* CTNNA2 (122497083): catenin alpha-2 isoform X1 [K05691]
* SHC1 (122476583): SHC-transforming protein 1 isoform X1 [K06279]
* RB1 (122482016): retinoblastoma-associated protein [K06618]
* E2F3 (122489188): transcription factor E2F3 [K06620]
* CDKN1B (122473385): cyclin-dependent kinase inhibitor 1B [K06624]
* CDKN1A (122489448): cyclin-dependent kinase inhibitor 1 [K06625]
* CCNE1 (122494162): G1/S-specific cyclin-E1 [K06626]
* CCNE2 (122495617): G1/S-specific cyclin-E2 [K06626]
* CDH17 (122495606): cadherin 17, LI cadherin [K06811]
* MTOR (122479919): serine/threonine-protein kinase mTOR isoform X1 [K07203; EC 2.7.11.1]
* KRAS (122473961): GTPase KRas [K07827]
* NRAS (122480981): GTPase NRas [K07828]
* RXRA (122475004): retinoic acid receptor RXR-alpha isoform X1 [K08524]
* RXRB (122489388): retinoic acid receptor RXR-beta isoform X1 [K08525]
* RXRG (122476622): retinoic acid receptor RXR-gamma isoform X1 [K08526]
* RARB (122492062): retinoic acid receptor beta isoform X1 [K08528]
* MLH1 (122492168): DNA mismatch repair protein Mlh1 isoform X1 [K08734]
* ARAF (122477714): serine/threonine-protein kinase A-Raf [K08845; EC 2.7.11.1]
* CSNK1A1 (122493590): casein kinase I isoform X1 [K08957; EC 2.7.11.1]
* E2F2 (122480087): transcription factor E2F2 [K09389]
* GAB1 (122476006): GRB2-associated-binding protein 1 [K09593]
* JUP (122485580): junction plakoglobin [K10056]
* DDB2 (122484438): DNA damage-binding protein 2 isoform X1 [K10140]
* MUC2 (122484393): mucin-2 [K10955]
* TERT (122495749): telomerase reverse transcriptase isoform X1 [K11126; EC 2.7.7.49]
* SHH (122488366): sonic hedgehog protein [K11988]
* TGFB1 (122494005): transforming growth factor beta-1 proprotein isoform X1 [K13375]
* TGFB2 (122476025): transforming growth factor beta-2 proprotein isoform X1 [K13376]
* TGFB3 (122469354): transforming growth factor beta-3 proprotein isoform X1 [K13377]
* BAK1 (122489414): bcl-2 homologous antagonist/killer [K14021]
* SHC2 (122486600): SHC-transforming protein 2 [K17447]
* SHC3 (122475305): SHC-transforming protein 3 [K17448]
* SHC4 (122468671): SHC-transforming protein 4 [K17449]
* E2F1 (122496358): transcription factor E2F1 [K17454]
* FGF1 (122488446): fibroblast growth factor 1 isoform X1 [K18496]
* FGF2 (122469044): LOW QUALITY PROTEIN: fibroblast growth factor 2 [K18497]
* CDX2 (122496523): homeobox protein CDX-2 isoform X1 [K22234]
* REG4 (122479640): regenerating islet-derived protein 4 [K22244]
* FGF23 (122472692): fibroblast growth factor 23 [K22428]
* FGF21 (122494859): fibroblast growth factor 21 [K22429]
* FGF19 (122484387): fibroblast growth factor 19 [K22603]
* SMAD3 (122468477): mothers against decapentaplegic homolog 3 isoform X1 [K23605]
